Tetrahydrofolate interconversion in Streptomyces nitrosporeus

Class: One-carbon metabolism. Proteins placed by automatic annotation (unreviewed entries).

Member: glycine hydroxymethyltransferase (EC 2.1.2.1). Genes: glyA (CP967_09545, A0A5J6F743), glyA (CP967_10425, A0A5J6F7L2), glyA (CP967_10075, A0A5J6FB35)
  (6R)-5,10-methylene-5,6,7,8-tetrahydrofolate + glycine + H2O = (6S)-5,6,7,8-tetrahydrofolate + L-serine [RHEA:15481]
Member: methylenetetrahydrofolate reductase (NADH) (EC 1.5.1.54); methylenetetrahydrofolate reductase [NAD(P)H] (EC 1.5.1.20). Genes: metF (CP967_25530, A0A5J6FF01), metF (CP967_29410, A0A5J6FHN3)
  (6S)-5-methyl-5,6,7,8-tetrahydrofolate + NAD(+) = (6R)-5,10-methylene-5,6,7,8-tetrahydrofolate + NADH + H(+) [RHEA:19821]
Member: methylenetetrahydrofolate dehydrogenase (NADP(+)) (EC 1.5.1.5); methenyltetrahydrofolate cyclohydrolase (EC 3.5.4.9). Genes: folD (CP967_12840, A0A5J6FB62)
  (6R)-5,10-methylene-5,6,7,8-tetrahydrofolate + NADP(+) = (6R)-5,10-methenyltetrahydrofolate + NADPH [RHEA:22812]
  (6R)-5,10-methenyltetrahydrofolate + H2O = (6R)-10-formyltetrahydrofolate + H(+) [RHEA:23700]
